FMN biosynthesis in Streptomyces dioscori

Class: Cofactor biosynthesis. Proteins placed by automatic annotation (unreviewed entries).

Sub-pathway: FMN from riboflavin (ATP route)
Step 1 of 1: riboflavin kinase (EC 2.7.1.26); FAD synthase (EC 2.7.7.2). Genes: C6Y14_39380 (A0A2P8PV65)
  riboflavin + ATP = FMN + ADP + H(+) [RHEA:14357]
  FMN + ATP + H(+) = FAD + diphosphate [RHEA:17237]
